Signaling by ERBB2

Organism: Schizosaccharomyces pombe
Source: Reactome R-SPO-1227986; GO: ERBB2 signaling pathway (GO:0038128)

Inferred computationally, by protein orthology, from the curated human pathway; names of forms and residue numbers follow that pathway's proteins.

Parent pathway: Signaling by Receptor Tyrosine Kinases
Child pathways:
- Drug-mediated inhibition of ERBB2 signaling

Members (sub-pathways included) (3): cdc37, cyr1, swo1